urate conversion to allantoin I in Chordaria linearis
Subsystem of phaeogem Chordaria linearis, a genome-scale metabolic model of Chordaria linearis. It holds 3 reactions and 4 genes.

reaction | equation | compartment | EC | gene rule | PMID
Urate:oxygen oxidoreductase | urate + dioxygen + H2O → (S)-5-hydroxyisourate + hydrogen peroxide | cytosol | - | (C_linearis_contig18_4216_1) or (C_linearis_contig16_3547_1) | -
5-Hydroxyisourate amidohydrolase | (S)-5-hydroxyisourate + H2O → (S)-2-oxo-4-hydroxy-4-carboxy-5-ureidoimidazoline + H+ | cytosol | - | (C_linearis_contig104_868_1) or (C_linearis_contig4_9754_1) | -
rxn04456 | H+ + (S)-2-oxo-4-hydroxy-4-carboxy-5-ureidoimidazoline → (S)-(+)-allantoin + CO2 | cytosol | - | (C_linearis_contig104_868_1) or (C_linearis_contig4_9754_1) | -

Genes: C_linearis_contig104_868_1, C_linearis_contig4_9754_1, C_linearis_contig18_4216_1, C_linearis_contig16_3547_1